A KEGG organism pathway
Organism: Streptomyces viridosporus (Prokaryotes > Bacteria > Actinomycetota > Streptomyces)
Projected from a reference pathway through KEGG orthologs, so not all of it need apply to this organism.

Reactions:
* L-Glutamate => gamma-L-Glutamyl-L-cysteine. ATP + L-Glutamate + L-Cysteine <=> ADP + Orthophosphate + gamma-L-Glutamyl-L-cysteine (R00894, EC 6.3.2.2). Catalysed by glutamate---cysteine ligase / carboxylate-amine ligase: CP969_05390.
* 5-Oxoproline => L-Glutamate. ATP + 5-Oxoproline + 2 H2O <=> ADP + Orthophosphate + L-Glutamate (R00251, EC 3.5.2.9). Catalysed by 5-oxoprolinase (ATP-hydrolysing): CP969_07955; 5-oxoprolinase (ATP-hydrolysing) subunit A: CP969_08015.
* Glutathione => Glutathione disulfide. Hydrogen peroxide + 2 Glutathione <=> Glutathione disulfide + 2 H2O (R00274, EC 1.11.1.9). Catalysed by glutathione peroxidase: CP969_17500.
* Glutathione => Cys-Gly + L-Glutamate. Glutathione + H2O <=> Cys-Gly + L-Glutamate (R00494, EC 3.4.19.13). Catalysed by gamma-glutamyltranspeptidase / glutathione hydrolase: ggt (CP969_30635), CP969_30785.
* Cys-Gly => Glycine + L-Cysteine. Cys-Gly + H2O <=> L-Cysteine + Glycine (R00899, EC 3.4.11.1, 3.4.11.2). Catalysed by leucyl aminopeptidase: CP969_11990; aminopeptidase N: pepN (CP969_11180), pepN (CP969_14310), pepN (CP969_14370).
* Glutathione + L-Amino acid => (5-L-Glutamyl)-L-amino acid + Cys-Gly. Glutathione + L-Amino acid <=> Cys-Gly + (5-L-Glutamyl)-L-amino acid (R01262, EC 2.3.2.2). Catalysed by gamma-glutamyltranspeptidase / glutathione hydrolase: ggt, CP969_30785.
* R-S-Glutathione => R-S-Cysteinylglycine + L-Glutamate. R-S-Glutathione + H2O <=> R-S-Cysteinylglycine + L-Glutamate (R03916, EC 2.3.2.2). Catalysed by gamma-glutamyltranspeptidase / glutathione hydrolase: ggt, CP969_30785.
* R-S-Cysteinylglycine => S-Substituted L-cysteine + Glycine. R-S-Cysteinylglycine + H2O <=> S-Substituted L-cysteine + Glycine (R04951, EC 3.4.11.1, 3.4.11.2). Catalysed by leucyl aminopeptidase: CP969_11990; aminopeptidase N: pepN.
* NADP+ => NADPH. Isocitrate + NADP+ <=> 2-Oxoglutarate + CO2 + NADPH + H+ (R00267, EC 1.1.1.42). Catalysed by isocitrate dehydrogenase: CP969_32730.
* NADP+ => NADPH. 6-Phospho-D-gluconate + NADP+ <=> D-Ribulose 5-phosphate + CO2 + NADPH + H+ (R01528, EC 1.1.1.44). Catalysed by 6-phosphogluconate dehydrogenase: gnd (CP969_31930), gnd (CP969_19925).
* NADP+ => NADPH. beta-D-Glucose 6-phosphate + NADP+ <=> D-Glucono-1,5-lactone 6-phosphate + NADPH + H+ (R02736, EC 1.1.1.363, 1.1.1.49). Catalysed by glucose-6-phosphate 1-dehydrogenase: CP969_31945, CP969_03595, CP969_10725.
* Putrescine => Spermidine. S-Adenosylmethioninamine + Putrescine <=> 5'-Methylthioadenosine + Spermidine (R01920, EC 2.5.1.16). Catalysed by spermidine synthase: CP969_20955.
* Cadaverine => Aminopropylcadaverine. S-Adenosylmethioninamine + Cadaverine <=> 5'-Methylthioadenosine + Aminopropylcadaverine (R08359, EC 2.5.1.16). Catalysed by spermidine synthase: CP969_20955.

Name of this pathway: Glutathione metabolism - Streptomyces viridosporus
KEGG pathway svd00480
Class: Metabolism > Metabolism of other amino acids
